Organism: Microbacterium azadirachtae. Proteins placed by automatic annotation (unreviewed entries).

Sub-pathway: 7,8-dihydroneopterin triphosphate from GTP
Step 1 of 1: GTP cyclohydrolase I (EC 3.5.4.16). Genes: folE (RS86_02647, A0A0F0LGC8), folE (RL72_00066, A0A0F0LP36)
  GTP + H2O = 7,8-dihydroneopterin 3'-triphosphate + formate + H(+) [RHEA:17473]

Pathway: 7,8-dihydroneopterin triphosphate biosynthesis (cofactor biosynthesis) in Microbacterium azadirachtae.
